L-lysine biosynthesis via AAA pathway in Deinococcus soli (ex Cha et al. 2016)

Class: Amino-acid biosynthesis. Proteins placed by automatic annotation (unreviewed entries).

Sub-pathway: L-alpha-aminoadipate from 2-oxoglutarate
Step 1 of 5: homocitrate synthase (EC 2.3.3.14). Genes: J2Y00_000011 (A0A0F7JJ69)
  acetyl-CoA + 2-oxoglutarate + H2O = (2R)-homocitrate + CoA + H(+) [RHEA:12929]

Sub-pathway: L-lysine from L-alpha-aminoadipate (Thermus route)
Step 2 of 5: [amino-group carrier protein]-L-2-aminoadipate 6-kinase (EC 2.7.2.17). Genes: lysZ (SY84_15465, A0A0F7JR02)
  [amino-group carrier protein]-C-terminal-N-(1,4-dicarboxybutan-1-yl)-L-glutamine + ATP = [amino-group carrier protein]-C-terminal-N-(1-carboxy-5-phosphooxy-5-oxopentan-1-yl)-L-glutamine + ADP [RHEA:41944]
Step 3 of 5: [amino-group carrier protein]-6-phospho-L-2-aminoadipate reductase (EC 1.2.1.103). Genes: lysY (SY84_01780, A0A0F7JUF3)
  [amino-group carrier protein]-C-terminal-N-(1-carboxy-5-oxopentan-1-yl)-L-glutamine + phosphate + NADP(+) = [amino-group carrier protein]-C-terminal-N-(1-carboxy-5-phosphooxy-5-oxopentan-1-yl)-L-glutamine + NADPH + H(+) [RHEA:41948]
Step 4 of 5: [amino group carrier protein]-gamma-(L-lysyl)-L-glutamate aminotransferase (EC 2.6.1.118). Genes: lysJ (SY84_01295, A0A0F7JLW8)
  [amino-group carrier protein]-C-terminal-gamma-(L-lysyl)-L-glutamate + 2-oxoglutarate = [amino-group carrier protein]-C-terminal-N-(1-carboxy-5-oxopentan-1-yl)-L-glutamine + L-glutamate [RHEA:41952]
Step 5 of 5: [amino group carrier protein]-lysine hydrolase (EC 3.5.1.130). Genes: lysK (SY84_06565, A0A0F7JPS2)
  [amino-group carrier protein]-C-terminal-gamma-(L-lysyl)-L-glutamate + H2O = [amino-group carrier protein]-C-terminal-L-glutamate + L-lysine [RHEA:48684]
